Organism: Arabidopsis thaliana

Receptors in cell-cell communication lists:
AT1G07560: listed by PlantPhoneDB; from STRING
AT4G19370: listed by PlantPhoneDB; from STRING
IOS1 (LRR receptor-like serine/threonine-protein kinase IOS1): listed by PlantPhoneDB; from STRING

Ligand: AT5G48540